Nucleotide excision repair - Rhodoferax sp. WC2427
KEGG pathway rhof03420
Organism: Rhodoferax sp. WC2427 (Prokaryotes > Bacteria > Betaproteobacteria > Rhodoferax)
Projected from a reference pathway through KEGG orthologs, so not all of it need apply to this organism.
Class: Genetic Information Processing > Replication and repair

Genes:
- mfd (AB3G31_09780): (GenBank) transcription-repair coupling factor [K03723; EC 5.6.2.4]
- uvrA (AB3G31_19320): (GenBank) excinuclease ABC subunit UvrA [K03701]
- uvrA (AB3G31_20535): (GenBank) excinuclease ABC subunit UvrA [K03701]
- uvrB (AB3G31_11090): (GenBank) excinuclease ABC subunit UvrB [K03702]
- uvrC (AB3G31_15455): (GenBank) excinuclease ABC subunit UvrC [K03703]
- AB3G31_04975: UvrD-helicase domain-containing protein [K03657; EC 5.6.2.4]
- AB3G31_17905: ATP-dependent helicase [K03657; EC 5.6.2.4]
- polA (AB3G31_17165): (GenBank) DNA polymerase I [K02335; EC 2.7.7.7]
- ligA (AB3G31_12335): (GenBank) NAD-dependent DNA ligase LigA [K01972; EC 6.5.1.2]
